Gut microbiome atlas model msp_0915c, a genome-scale metabolic model of unclassified Candidatus Gastranaerophilales (metagenomic species pangenome msp_0915c): subsystems with one or two reactions
The model file names no subsystems; reactions are grouped by the subsystem or pathway that their identifiers have in BiGG, VMH, KEGG or MetaCyc, so a group may be only a fragment of its pathway.

(aminomethyl)phosphonate degradation
1. Pyrophosphate phosphohydrolase (rxn00001), EC 3.6.1.1
   H2O + PPi => 2 Phosphate + 2 H+  (cytosol)

pyruvate fermentation to acetate and lactate I
1. pyruvate:NAD+ 2-oxidoreductase (CoA-acetylating) (rxn00154), EC 1.2.4.1, 1.8.1.4, 2.3.1.12, 1.2.1.51
   NAD + CoA + Pyruvate => NADH + CO2 + Acetyl-CoA  (cytosol)

superoxide radicals degradation
1. Superoxide:superoxide oxidoreductase (rxn00206), EC 1.15.1.1
   2 O2- => O2 + H2O2  (cytosol)

Galactose metabolism
1. UDPglucose 4-epimerase (rxn00214), EC 5.1.3.2
   UDP-glucose <=> UDP-galactose  (cytosol)
2. UDP-D-galactopyranose furanomutase (rxn00358), EC 5.4.99.9
   UDP-galactose <=> UDP-D-galacto-1,4-furanose  (cytosol)

superpathway of chorismate metabolism
1. GTP 7,8-8,9-dihydrolase (rxn00299), EC 3.5.4.16
   H2O + GTP => Formate + H+ + 7,8-Dihydroneopterin 3'-triphosphate  (cytosol)

beta-alanine biosynthesis II
1. Propanoate:CoA ligase (AMP-forming) (rxn00674), EC 6.2.1.17, 6.2.1.1
   ATP + CoA + H+ + Propionate => PPi + AMP + Propionyl-CoA  (cytosol)

Carbon fixation in photosynthetic organisms
1. D-Fructose 6-phosphate:D-glyceraldehyde-3-phosphate glycolaldehyde (rxn00785), EC 2.2.1.1
   D-fructose-6-phosphate + Glyceraldehyde3-phosphate <=> D-Xylulose5-phosphate + D-Erythrose4-phosphate  (cytosol)
2. Sedoheptulose 1,7-bisphosphate D-glyceraldehyde-3-phosphate-lyase (rxn01334), EC 4.1.2.13
   Sedoheptulose 1,7-bisphosphate <=> Glycerone-phosphate + D-Erythrose4-phosphate  (cytosol)

Methane metabolism
1. D-Fructose-1,6-bisphosphate D-glyceraldehyde-3-phosphate-lyase (rxn00786), EC 4.1.2.13
   D-fructose-1,6-bisphosphate <=> Glycerone-phosphate + Glyceraldehyde3-phosphate  (cytosol)
2. Hydrogen:(acceptor) oxidoreductase (rxn06299), EC 1.12.98.1
   Coenzyme F420 + H2 => Reduced coenzyme F420  (cytosol)

Synthesis and degradation of ketone bodies
1. (R)-3-Hydroxybutanoate:NAD+ oxidoreductase (rxn00992), EC 1.1.1.30
   NAD + (R)-3-Hydroxybutanoate <=> NADH + H+ + Acetoacetate  (cytosol)
2. (S)-3-Hydroxy-3-methylglutaryl-CoA acetoacetyl-CoA-lyase (rxn01454), EC 2.3.3.10, 4.1.3.5
   H2O + Acetyl-CoA + Acetoacetyl-CoA => CoA + H+ + HMG-CoA  (cytosol)

superpathway of (Kdo)2-lipid A biosynthesis
1. D-Arabinose-5-phosphate ketol-isomerase (rxn01117), EC 5.3.1.13
   D-Arabinose5-phosphate <=> D-Ribulose5-phosphate  (cytosol)

L-lysine biosynthesis I
1. L-Aspartate-4-semialdehyde hydro-lyase (adding pyruvate and (rxn01644), EC 4.2.1.52
   Pyruvate + L-Aspartate4-semialdehyde => 2 H2O + H+ + Dihydrodipicolinate  (cytosol)

Taurine and hypotaurine metabolism
1. rxn01758
   H2O + NAD + 3-Sulfinoalanine => NADH + H+ + L-Cysteate  (cytosol)

Phosphonate and phosphinate metabolism
1. CTP:choline-phosphate cytidylyltransferase (rxn01885), EC 2.7.7.15
   CTP + H+ + 2-Trimethylaminoethylphosphonate <=> PPi + CMP-2-trimethylaminoethylphosphonate  (cytosol)
2. acetyl-CoA:demethylphosphinothricin N-acetyltransferase (rxn14043), EC 2.3.1.-, 2.3.1.183
   Acetyl-CoA + Demethylphosphinothricin <=> CoA + N-Adpt  (cytosol)

Ascorbate and aldarate metabolism
1. D-Glucuronolactone:NAD+ oxidoreductase (rxn02122), EC 1.2.1.3
   2 H2O + NAD + Glucurone => NADH + 3 H+ + D-Glucarate  (cytosol)

Benzoate degradation
1. 4-Carboxymuconolactone carboxy-lyase (rxn02483), EC 4.1.1.44
   H+ + 4-Carboxymuconolactone <=> CO2 + 3-oxoadipate-enol-lactone  (cytosol)
2. 3-hydroxypimeloyl-CoA:NAD+ oxidoreductase (rxn03617), EC 1.1.1.259
   NADH + H+ + 3-Ketopimelyl-CoA => NAD + 3-Hydroxypimelyl-CoA  (cytosol)

superpathway of seleno-compound metabolism
1. O3-Acetyl-L-serine acetate-lyase (adding hydrogen sulfide) (rxn02571), EC 2.5.1.47
   O-Acetyl-L-serine + Selenide <=> Acetate + H+ + Selenocysteine  (cytosol)

Caprolactam degradation
1. epsilon-Caprolactone lactonohydrolase (rxn02663), EC 3.1.1.17
   H2O + 2-Oxepanone => H+ + 6-Hydroxyhexanoate  (cytosol)

Sphingolipid metabolism
1. Acylneuraminyl hydrolase (rxn02821), EC 3.2.1.18
   H2O + GM4 => Neu5Ac + Cerebroside  (cytosol)
2. Sulfatide sulfohydrolase (rxn06798), EC 3.1.6.1, 3.1.6.8
   H2O + Sulfatide => Sulfate + H+ + Cerebroside  (cytosol)

D-Arginine and D-ornithine metabolism
1. D-threo-2,4-diaminopentanoate:NADP+ oxidoreductase(phosphorylating) (rxn02931), EC 1.2.1.12, 1.4.1.12
   H2O + NADP + 2,4-Diaminopentanoate <=> NADPH + NH3 + H+ + 2-Amino-4-oxopentanoate  (cytosol)

Inositol phosphate metabolism
1. ATP:5-dehydro-2-deoxy-D-gluconate 6-phosphotransferase (rxn03023), EC 2.7.1.92
   ATP + 5-Dehydro-2-deoxy-D-gluconate => ADP + DKHP  (cytosol)

Selenocompound metabolism
1. Selenomethionine methanethiol-lyase (deaminating) (rxn03263), EC 4.4.1.11
   H2O + Selenomethionine <=> NH3 + 2-Oxobutyrate + Methaneselenol  (cytosol)
2. Hydrogen selenide:NADP+ oxidoreductase (rxn11571), EC 1.8.1.-
   3 NADPH + 3 H+ + Selenite => 3 H2O + 3 NADP + Selenide  (cytosol)

Tyrosine metabolism
1. 3,4-Dihydroxyphenylethyleneglycol:NAD+ oxidoreductase (rxn03333), EC 1.1.1.1
   NADH + H+ + 3,4-Dihydroxymandelaldehyde => NAD + 3,4-Dihydroxyphenylethyleneglycol  (cytosol)

Phenylpropanoid biosynthesis
1. beta-D-Glucosyl-2-coumarinate glucohydrolase (rxn03402), EC 3.2.1.21
   H2O + beta-D-Glucosyl-2-coumarinate => D-Glucose + 2-Coumarinate  (cytosol)
2. S-adenosyl-L-methionine:caffeoyl-CoA 3-O-methyltransferase (rxn04432), EC 2.1.1.104
   S-Adenosyl-L-methionine + 5-Hydroxyferuloyl-CoA <=> S-Adenosyl-homocysteine + H+ + Sinapoyl-CoA  (cytosol)

Chlorocyclohexane and chlorobenzene degradation
1. Chloroacetic acid halidohydrolase (rxn03599), EC 3.8.1.2, 3.8.1.3
   H2O + Chloroacetic acid <=> H+ + Cl- + Glycolate  (cytosol)

poly(ribitol phosphate) wall teichoic acid biosynthesis I (B. subtilis)
1. UDP-N-acetyl-D-mannosamine:N-acetyl-beta-D- (rxn03852), EC 2.4.1.187
   UDP-N-acetyl-D-mannosamine + Undecaprenyl diphospho N-acetyl-glucosamine <=> UDP + N-Acetyl-beta-D-mannosaminyl-1,4-N-acetyl-D- glucosaminyldiphosphoundecaprenol  (cytosol)

Aminobenzoate degradation
1. Nitrile aminohydrolase (rxn03870), EC 3.5.5.1
   2 H2O + Cyanobenzene <=> NH3 + Benzoate  (cytosol)

Butirosin and neomycin biosynthesis
1. FMNH2:NAD+ oxidoreductase (rxn03974), EC 1.5.1.29
   NADH + FMN + H+ => NAD + FMNH2  (cytosol)
2. FMNH2:NADP+ oxidoreductase (rxn03975), EC 1.5.1.29
   NADPH + FMN + H+ => NADP + FMNH2  (cytosol)

Biosynthesis of ansamycins
1. sedoheptulose-7-phosphate:D-glyceraldehyde-3-phosphate (rxn04443), EC 2.2.1.1
   ribose-5-phosphate + Aminofructose 6-phosphate => Sedoheptulose7-phosphate + Iminoerythrose 4-phosphate  (cytosol)

Naphthalene degradation
1. alcohol:NAD+ oxidoreductase (rxn04726), EC 1.1.1.1
   NADH + H+ + 1-Naphthaldehyde => NAD + 1-Naphthalenemethanol  (cytosol)
2. alcohol:NAD+ oxidoreductase (rxn04736), EC 1.1.1.1
   NADH + H+ + 2-Naphthaldehyde => NAD + (2-Naphthyl)methanol  (cytosol)

long-chain fatty acid activation
1. fatty-acid--CoA ligase (tetradecanoate) (rxn05736), EC 6.2.1.3
   ATP + CoA + H+ + Myristic acid => PPi + AMP + Myristoyl-CoA  (cytosol)

hydrogen oxidation II (aerobic, NAD)
1. Hydrogen:NAD+ oxidoreductase (rxn05887), EC 1.12.1.2
   NAD + H2 => NADH + H+  (cytosol)

Ether lipid metabolism
1. Acetyl-CoA:1-alkyl-sn-glycero-3-phosphate 2-O-acetyltransferase (rxn06664), EC 2.3.1.51
   Acyl-CoA + 1-Alkyl-sn-glycero-3-phosphate => CoA + 2-Acyl-1-alkyl-sn-glycero-3-phosphate  (cytosol)
2. rxn07262, EC 3.1.4.4
   H2O + H+ + Plasmenylethanolamine => Aminoethanol + 2-Acyl-1-(1-alkenyl)-sn-glycero-3-phosphate  (cytosol)

Glycosphingolipid biosynthesis - ganglio series
1. N-Acetyl-D-galactosaminyl-(N-acetylneuraminyl)-D-galactosyl-D- (rxn06737), EC 3.2.1.52
   H2O + GM2 => N-Acetyl-D-chondrosamine + GM3  (cytosol)

Penicillin and cephalosporin biosynthesis
1. Penicillin hydrolase (rxn07099), EC 3.5.2.6
   H2O + Penam => H+ + Penicilloic acid  (cytosol)

hydrogen oxidation III (anaerobic, NADP)
1. hydrogen:NADP+ oxidoreductase (rxn07200), EC 1.12.1.2
   NADP + H2 => NADPH + H+  (cytosol)

Styrene degradation
1. phenylacetonitrile aminohydrolase (rxn07645), EC 3.5.5.1
   NH3 + PACT => 2 H2O + H+ + Benzyl cyanide  (cytosol)

Geraniol degradation
1. 3-hydroxy-5-methylhex-4-enoyl-CoA hydro-lyase (rxn07882), EC 4.2.1.17
   H2O + (2E)-5-Methylhexa-2,4-dienoyl-CoA => 3-Hydroxy-5-methylhex-4-enoyl-CoA  (cytosol)
2. 3-hydroxy-5-methylhex-4-enoyl-CoA:NAD+ oxidoreductase (rxn07883), EC 1.1.1.35
   NADH + H+ + 5-Methyl-3-oxo-4-hexenoyl-CoA => NAD + 3-Hydroxy-5-methylhex-4-enoyl-CoA  (cytosol)

enterobacterial common antigen biosynthesis
1. UDP-N-acetylglucosamine:undecaprenylphosphate N-acetylglucosamine -1-phosphate transferase (rxn08040), EC 2.7.8.33
   UDP-N-acetylglucosamine + Undecaprenylphosphate <=> UMP + Undecaprenyl diphospho N-acetyl-glucosamine  (cytosol)

superpathway of cytosolic glycolysis (plants), pyruvate dehydrogenase and TCA cycle
1. 2-Oxogluterate dehydrogenase (rxn08094), EC 1.2.4.2, 1.8.1.4, 2.3.1.61
   NAD + CoA + 2-Oxoglutarate => NADH + CO2 + Succinyl-CoA  (cytosol)

superpathway of fatty acid biosynthesis II (plant)
1. enoyl-[acyl-carrier-protein] reductase (NADH) (n-C16:0) (rxn08392), EC 1.3.1.9
   NADH + H+ + (2E)-Hexadecenoyl-[acp] => NAD + Palmitoyl-ACP  (cytosol)

palmitate biosynthesis I (animals and fungi)
1. enoyl-[acyl-carrier-protein] reductase (NADPH) (n-C16:0) (rxn08393), EC 1.3.1.10
   NADPH + H+ + (2E)-Hexadecenoyl-[acp] => NADP + Palmitoyl-ACP  (cytosol)

superpathway of branched chain amino acid biosynthesis
1. ketol-acid reductoisomerase (2-Acetolactate) (rxn08764), EC 1.1.1.86
   NADPH + H+ + 2-Aceto-2-hydroxybutanoate => NADP + 2,3-Dihydroxy-3-methylvalerate  (cytosol)

superpathway of phospholipid biosynthesis I (bacteria)
1. stearoyl-glycerol-3-phosphate O-acyltransferase (rxn10204), EC 2.3.1.15
   Glycerol-3-phosphate + strcoa => CoA + 1-octadecanoyl-sn-glycerol 3-phosphate  (cytosol)

pyrroloquinoline quinone biosynthesis
1. 6-(2-Amino-2-carboxyethyl)-7,8-dioxo-7,8-dihydroquinoline-2,4- (rxn11680), EC 1.3.3.11
   3 O2 + 6-(2-Amino-2-carboxyethyl)-7,8-dioxo-1,2,3,4,7,8-hexahydroquinoline- 2,4-dicarboxylate => 2 H2O + 2 H2O2 + H+ + Pyrroloquinoline-quinone  (cytosol)

Retinol metabolism
1. retinol: NADP+ oxidoreductase (rxn11890), EC 1.1.1.-, 1.1.1.300
   NADPH + H+ + Retinal => NADP + Retinol  (cytosol)

sulfide oxidation III (persulfide dioxygenase)
1. S-sulfanylglutathione:oxygen oxidoreductase (rxn14050), EC 1.13.11.18
   H2O + O2 + S-Sulfanylglutathione => GSH + Sulfite  (cytosol)

ATP biosynthesis
1. ATP synthase (four protons for one ATP) (periplasm) (rxn08173), EC 3.6.3.14, 7.1.2.2
   ADP [cytosol] + Phosphate [cytosol] + 4 H+ [extracellularC] => H2O [cytosol] + ATP [cytosol] + 3 H+ [cytosol]

L-leucine degradation I
1. 4-Methyl-2-oxopentanoate:NAD+ oxidoreductase (rxn01207_1), EC 1.2.1.25
   ADP + Phosphate + Isovaleryl-CoA => ATP + CoA + Isovaleric acid  (cytosol)